UMP biosynthesis via de novo pathway in Deinococcus koreensis

Class: Pyrimidine metabolism. Proteins placed by automatic annotation (unreviewed entries).

Sub-pathway: (S)-dihydroorotate from bicarbonate
Step 1 of 3: carbamoyl-phosphate synthase (glutamine-hydrolyzing) (EC 6.3.5.5); glutaminase (EC 3.5.1.2). Genes: carA (CVO96_05515, A0A2K3UWI9)
  hydrogencarbonate + L-glutamine + 2 ATP + H2O = carbamoyl phosphate + L-glutamate + 2 ADP + phosphate + 2 H(+) [RHEA:18633]
  L-glutamine + H2O = L-glutamate + NH4(+) [RHEA:15889]
Step 1 of 3: carbamoyl-phosphate synthase (glutamine-hydrolyzing) (EC 6.3.5.5); carbamoyl-phosphate synthase (ammonia) (EC 6.3.4.16). Genes: carB (CVO96_07625, A0A2K3UXM4)
  hydrogencarbonate + L-glutamine + 2 ATP + H2O = carbamoyl phosphate + L-glutamate + 2 ADP + phosphate + 2 H(+) [RHEA:18633]
  hydrogencarbonate + NH4(+) + 2 ATP = carbamoyl phosphate + 2 ADP + phosphate + 2 H(+) [RHEA:18029]
Step 2 of 3: aspartate carbamoyltransferase (EC 2.1.3.2). Genes: pyrB (CVO96_10225, A0A2K3UYU6)
  carbamoyl phosphate + L-aspartate = N-carbamoyl-L-aspartate + phosphate + H(+) [RHEA:20013]
Step 3 of 3: dihydroorotase (EC 3.5.2.3). Genes: pyrC (CVO96_10220, A0A2K3UYT7)
  (S)-dihydroorotate + H2O = N-carbamoyl-L-aspartate + H(+) [RHEA:24296]

Sub-pathway: orotate from (S)-dihydroorotate (quinone route)
Step 1 of 1: dihydroorotate dehydrogenase (quinone) (EC 1.3.5.2). Genes: pyrD (CVO96_10630, A0A2K3UZ14)
  (S)-dihydroorotate + a quinone = orotate + a quinol [RHEA:30187]

Sub-pathway: UMP from orotate
Step 1 of 2: orotate phosphoribosyltransferase (EC 2.4.2.10). Genes: pyrE (CVO96_12035, A0A2K3UZM2)
  orotidine 5'-phosphate + diphosphate = orotate + 5-phospho-alpha-D-ribose 1-diphosphate [RHEA:10380]
Step 2 of 2: orotidine-5'-phosphate decarboxylase (EC 4.1.1.23). Genes: pyrF (CVO96_03250, A0A2K3UVG2)
  orotidine 5'-phosphate + H(+) = UMP + CO2 [RHEA:11596]
